One subsystem of EMBL GEMs Bacillus enclensis SGD 1123, a genome-scale metabolic model of Bacillus enclensis SGD 1123: 20 reactions and 25 genes.
The model file names no subsystems; reactions are grouped by the subsystem or pathway that their identifiers have in BiGG, VMH, KEGG or MetaCyc, so a group may be only a fragment of its pathway.

- L-Aspartate + Carbamoyl phosphate → N-Carbamoyl-L-aspartate + H+ + Phosphate in the cytosol. Aspartate carbamoyltransferase (EC 2.1.3.2), encoded by WP_058298373.1.
- (S)-Dihydroorotate + H2O ⇌ N-Carbamoyl-L-aspartate + H+ in the cytosol. Dihydroorotase (EC 3.5.2.3), encoded by WP_058298152.1 or WP_058298374.1.
- ATP + L-Glutamine + H2O + UTP → ADP + CTP + L-Glutamate + 2 H+ + Phosphate in the cytosol. CTP synthase (glutamine) (EC 6.3.4.2), encoded by WP_058299453.1.
- (S)-Dihydroorotate + O2 → Hydrogen peroxide + Orotate in the cytosol. Dihydoorotic acid dehydrogenase  irreversible (EC 1.3.99.11), encoded by WP_058298376.1 and WP_058298377.1.
- Orotidine 5'-phosphate + Diphosphate ⇌ Orotate + 5-Phospho-alpha-D-ribose 1-diphosphate in the cytosol. Orotate phosphoribosyltransferase (EC 2.4.2.10), encoded by WP_058298379.1.
- L-Glutamine + H2O + 5-Phospho-alpha-D-ribose 1-diphosphate → L-Glutamate + Diphosphate + 5-Phospho-beta-D-ribosylamine in the cytosol. Glutamine phosphoribosyldiphosphate amidotransferase (EC 2.4.2.14), encoded by WP_058299120.1 or WP_058299551.1.
- ATP + Glycine + 5-Phospho-beta-D-ribosylamine ⇌ ADP + N1-(5-Phospho-D-ribosyl)glycinamide + H+ + Phosphate in the cytosol. Phosphoribosylglycinamide synthase (EC 6.3.4.13), encoded by WP_058299115.1.
- 10-Formyltetrahydrofolate + N1-(5-Phospho-D-ribosyl)glycinamide ⇌ N2-Formyl-N1-(5-phospho-D-ribosyl)glycinamide + H+ + 5,6,7,8-Tetrahydrofolate in the cytosol. Phosphoribosylglycinamide formyltransferase (EC 2.1.2.2), encoded by WP_058299118.1.
- ATP + N2-Formyl-N1-(5-phospho-D-ribosyl)glycinamide + L-Glutamine + H2O → ADP + 2-(Formamido)-N1-(5-phospho-D-ribosyl)acetamidine + L-Glutamate + H+ + Phosphate in the cytosol. Phosphoribosylformylglycinamidine synthase (EC 6.3.5.3), encoded by WP_032085641.1.
- 10-Formyltetrahydrofolate + 5-Amino-1-(5-Phospho-D-ribosyl)imidazole-4-carboxamide ⇌ 5-Formamido-1-(5-phospho-D-ribosyl)imidazole-4-carboxamide + 5,6,7,8-Tetrahydrofolate in the cytosol. Phosphoribosylaminoimidazolecarboxamide formyltransferase (EC 2.1.2.3), encoded by WP_058299117.1.
- H+ + Orotidine 5'-phosphate → CO2 + UMP in the cytosol. Orotidine-5'-phosphate decarboxylase (EC 4.1.1.23), encoded by WP_058298378.1.
- 5-amino-1-(5-phospho-D-ribosyl)imidazole-4-carboxylate + L-Aspartate + ATP → (S)-2-[5-Amino-1-(5-phospho-D-ribosyl)imidazole-4-carboxamido]succinate + ADP + H+ + Phosphate in the cytosol. Phosphoribosylaminoimidazolesuccinocarboxamide synthase (EC 6.3.2.6), encoded by WP_058299122.1.
- (S)-2-[5-Amino-1-(5-phospho-D-ribosyl)imidazole-4-carboxamido]succinate ⇌ 5-Amino-1-(5-Phospho-D-ribosyl)imidazole-4-carboxamide + Fumarate in the cytosol. Adenylosuccinate lyase (EC 4.3.2.2), encoded by WP_058299123.1.
- N6-(1,2-Dicarboxyethyl)-AMP ⇌ AMP + Fumarate in the cytosol. Adenylsuccinate lyase (EC 4.3.2.2), encoded by WP_058299123.1.
- L-Aspartate + GTP + IMP → N6-(1,2-Dicarboxyethyl)-AMP + GDP + 2 H+ + Phosphate in the cytosol. Adenylosuccinate synthase (EC 6.3.4.4), encoded by WP_058299797.1.
- DATP + GMP ⇌ DADP + GDP in the cytosol. Guanylate kinase  GMPdATP (EC 2.7.4.8), encoded by WP_032088889.1.
- GMP + 2 H+ + NADPH → IMP + NADP+ + Ammonium in the cytosol. GMP reductase (EC 1.7.1.7), encoded by WP_058299864.1.
- H2O + IMP + NAD+ → H+ + NADH + Xanthosine 5'-phosphate in the cytosol. IMP dehydrogenase (EC 1.1.1.205), encoded by WP_032087149.1 or WP_058298329.1 or WP_058298351.1 or WP_082641730.1.
- ATP + Ammonium + Xanthosine 5'-phosphate → AMP + GMP + 2 H+ + Diphosphate in the cytosol. GMP synthase (EC 6.3.5.2), encoded by WP_058299206.1.
- ATP + L-Glutamine + H2O + Xanthosine 5'-phosphate → AMP + L-Glutamate + GMP + 2 H+ + Diphosphate in the cytosol. GMP synthase (EC 6.3.5.2), encoded by WP_058299206.1 or WP_058300074.1.

Subsystem: Purine and Pyrimidine Biosynthesis